Organism: Homo sapiens

Components:
1. ADCYAP1 (Pituitary adenylate cyclase-activating polypeptide, UniProt P18509)
2. MGAT4C (Alpha-1,3-mannosyl-glycoprotein 4-beta-N-acetylglucosaminyltransferase C, UniProt Q9UBM8)
3. PCSK1N (ProSAAS, UniProt Q9UHG2)

hu.MAP: huMAP3_08940.1
Evidence: machine learning method evidence used in automatic assertion (ECO:0008004)

Complex: Predicted complex ADCYAP1-MGAT4C-PCSK1N
Complex Portal accession: CPX-23956